Pathway: Nitrotoluene degradation - Corynebacterium aquilae
KEGG pathway caqu00633
Organism: Corynebacterium aquilae (Prokaryotes > Bacteria > Actinomycetota > Corynebacterium)
Projected from a reference pathway through KEGG orthologs, so not all of it need apply to this organism.
Class: Metabolism > Xenobiotics biodegradation and metabolism

[Reactions]
  Trinitrotoluene => 4-Hydroxylamino-2,6-dinitrotoluene. Trinitrotoluene + 2 NADPH + 2 H+ <=> 4-Hydroxylamino-2,6-dinitrotoluene + 2 NADP+ + H2O (R08014, EC 1.-.-.-). Catalysed by N-ethylmaleimide reductase: CAQU_11900.
  2,4-Diamino-6-nitrotoluene <=> 2,4-Diamino-6-hydroxylaminotoluene (R08034, EC 1.12.99.6). Catalysed by hydrogenase large subunit: CAQU_01870.
  Trinitrotoluene => 4-Hydroxylamino-2,6-dinitrotoluene. Trinitrotoluene + 2 NADH + 2 H+ <=> 4-Hydroxylamino-2,6-dinitrotoluene + 2 NAD+ + H2O (R08017, EC 1.-.-.-). Catalysed by N-ethylmaleimide reductase: CAQU_11900.
  Trinitrotoluene => 2-Hydroxylamino-4,6-dinitrotoluene. Trinitrotoluene + 2 NADH + 2 H+ <=> 2-Hydroxylamino-4,6-dinitrotoluene + 2 NAD+ + H2O (R08042, EC 1.-.-.-). Catalysed by N-ethylmaleimide reductase: CAQU_11900.
